Pathway: Base excision repair - Paenibacillus algicola
KEGG pathway palo03410
Organism: Paenibacillus algicola (Prokaryotes > Bacteria > Bacilli > Paenibacillus)
The steps and any description are KEGG's general ones. This genome's genes are matched to them by orthology.
Class: Genetic Information Processing > Replication and repair

Base excision repair (BER) is the predominant DNA damage repair pathway for the processing of small base lesions, derived from oxidation and alkylation damages. BER is normally defined as DNA repair initiated by lesion-specific DNA glycosylases and completed by either of the two sub-pathways: short-patch BER where only one nucleotide is replaced and long-patch BER where 2-13 nucleotides are replaced. Each sub-pathway of BER relies on the formation of protein complexes that assemble at the site of the DNA lesion and facilitate repair in a coordinated fashion. This process of complex formation appears to provide an increase in specificity and efficiency to the BER pathway, thereby facilitating the maintenance of genome integrity by preventing the accumulation of highly toxic repair intermediates.

## Genes
- E6C60_1918: endonuclease III [K10773; EC 3.2.2.-, 4.2.99.18]
- E6C60_1580: uracil-DNA glycosylase [K03648; EC 3.2.2.27]
- E6C60_0627: A/G-specific adenine glycosylase [K03575; EC 3.2.2.31]
- E6C60_0109: DNA-3-methyladenine glycosylase [K03652; EC 3.2.2.21]
- E6C60_2047: formamidopyrimidine-DNA glycosylase [K10563; EC 3.2.2.23, 4.2.99.18]
- E6C60_2841: formamidopyrimidine-DNA glycosylase [K10563; EC 3.2.2.23, 4.2.99.18]
- E6C60_1145: uracil-DNA glycosylase superfamily [K03649; EC 3.2.2.28]
- E6C60_0440: exodeoxyribonuclease III Xth [K01142; EC 3.1.11.2]
- E6C60_2048: apurinic endonuclease Apn1 [K01151; EC 3.1.21.2]
- E6C60_3268: apurinic endonuclease Apn1 [K01151; EC 3.1.21.2]
- E6C60_2842: DNA polymerase I [K02335; EC 2.7.7.7]
- E6C60_1296: single-stranded-DNA-specific exonuclease RecJ [K07462; EC 3.1.-.-]
- E6C60_3778: DNA ligase (NAD+) [K01972; EC 6.5.1.2]
